Organism: Helicobacter cetorum MIT 00-7128. Proteins placed by automatic annotation (unreviewed entries).

Other members. Genes: lspA (HCW_02480, I0ELF8)

Pathway: lipoprotein biosynthesis (signal peptide cleavage) (protein modification) in Helicobacter cetorum MIT 00-7128.
